Organism: Chlamydomonas reinhardtii
Source: MapMan bin assignment (PLAZA 5.0)

Genes assigned to this bin (1):
- CHLRE_12g494100v5 (uncharacterized protein)

MapMan bin: RNA processing > pre-mRNA splicing > U2-type-intron-specific major spliceosome > U2 small nuclear ribonucleoprotein particle (snRNP) > splicing factor 3B complex > component SF3B1
Identifier: 16.2.1.2.4.1
Parent bin: RNA processing > pre-mRNA splicing > U2-type-intron-specific major spliceosome > U2 small nuclear ribonucleoprotein particle (snRNP) > splicing factor 3B complex
